External stimuli response > symbiont > arbuscule branching
Aquilegia oxysepala, MapMan bin assignment (PLAZA 5.0)

Identifier: 26.10.2
Parent bin: External stimuli response > symbiont
Child terms with annotated genes: External stimuli response > symbiont > arbuscule branching > GRAS transcription factor (RAM1) (2); External stimuli response > symbiont > arbuscule branching > RAM1-dependent transcription factor (WRI5) (2); External stimuli response > symbiont > arbuscule branching > transcription factor (RAD1) (4); External stimuli response > symbiont > arbuscule branching > transcription factor (MIG1) (2)

External stimuli response > symbiont > arbuscule branching > GRAS transcription factor (RAM1) (2):
Aqoxy3G01673, Aqoxy5G03248

External stimuli response > symbiont > arbuscule branching > RAM1-dependent transcription factor (WRI5) (2):
Aqoxy3G00749, Aqoxy3G03282

External stimuli response > symbiont > arbuscule branching > transcription factor (RAD1) (4):
Aqoxy5G03248, Aqoxy1G02722, Aqoxy3G01673, Aqoxy3G01427

External stimuli response > symbiont > arbuscule branching > transcription factor (MIG1) (2):
Aqoxy7G02913, Aqoxy2G02751
